A KEGG organism pathway
Organism: Sphingomonas glaciei (Prokaryotes > Bacteria > Alphaproteobacteria > Sphingomonas)
Genes are placed on KEGG's reference pathway by orthology. The organism may not use every step.

[Reaction sequence 1]
(1) Acetyl-[acyl-carrier protein] + Malonyl-[acyl-carrier protein] => Acetoacetyl-[acp]. Acetyl-[acyl-carrier protein] + Malonyl-[acyl-carrier protein] <=> Acetoacetyl-[acp] + CO2 + Acyl-carrier protein (R04355, EC 2.3.1.179). Catalysed by 3-oxoacyl-[acyl-carrier-protein] synthase II: fabF (M1K48_05855).
(2) Acetoacetyl-[acp] <=> (3R)-3-Hydroxybutanoyl-[acyl-carrier protein]. (3R)-3-Hydroxybutanoyl-[acyl-carrier protein] + NADP+ <=> Acetoacetyl-[acp] + NADPH + H+ (R04533, EC 1.1.1.100). Catalysed by 3-oxoacyl-[acyl-carrier protein] reductase: fabG (M1K48_03840).
(3) (3R)-3-Hydroxybutanoyl-[acyl-carrier protein] <=> But-2-enoyl-[acyl-carrier protein]. (3R)-3-Hydroxybutanoyl-[acyl-carrier protein] <=> But-2-enoyl-[acyl-carrier protein] + H2O (R04428, EC 4.2.1.59). Catalysed by 3-hydroxyacyl-[acyl-carrier-protein] dehydratase: fabZ (M1K48_02885).
(4) But-2-enoyl-[acyl-carrier protein] <=> Butyryl-[acp]. Butyryl-[acp] + NAD+ <=> But-2-enoyl-[acyl-carrier protein] + NADH + H+ (R04429, EC 1.3.1.9). Catalysed by enoyl-[acyl-carrier protein] reductase I: fabI (M1K48_12355); enoyl-[acyl-carrier protein] reductase II: M1K48_11995. Alternatively: Butyryl-[acp] + NADP+ <=> But-2-enoyl-[acyl-carrier protein] + NADPH + H+ (R04430, EC 1.3.1.10). Catalysed by enoyl-[acyl-carrier protein] reductase I: fabI.
(5) Butyryl-[acp] + Malonyl-[acyl-carrier protein] => 3-Oxohexanoyl-[acp]. Butyryl-[acp] + Malonyl-[acyl-carrier protein] <=> 3-Oxohexanoyl-[acp] + CO2 + Acyl-carrier protein (R04952, EC 2.3.1.179). Catalysed by 3-oxoacyl-[acyl-carrier-protein] synthase II: fabF.
(6) 3-Oxohexanoyl-[acp] <=> (3R)-3-Hydroxyhexanoyl-[acyl-carrier protein]. (3R)-3-Hydroxyhexanoyl-[acyl-carrier protein] + NADP+ <=> 3-Oxohexanoyl-[acp] + NADPH + H+ (R04953, EC 1.1.1.100). Catalysed by 3-oxoacyl-[acyl-carrier protein] reductase: fabG.
(7) (3R)-3-Hydroxyhexanoyl-[acyl-carrier protein] <=> trans-Hex-2-enoyl-[acp]. (3R)-3-Hydroxyhexanoyl-[acyl-carrier protein] <=> trans-Hex-2-enoyl-[acp] + H2O (R04954, EC 4.2.1.59). Catalysed by 3-hydroxyacyl-[acyl-carrier-protein] dehydratase: fabZ.
(8) trans-Hex-2-enoyl-[acp] <=> Hexanoyl-[acp]. Hexanoyl-[acp] + NAD+ <=> trans-Hex-2-enoyl-[acp] + NADH + H+ (R04955, EC 1.3.1.9). Catalysed by enoyl-[acyl-carrier protein] reductase I: fabI; enoyl-[acyl-carrier protein] reductase II: M1K48_11995. Alternatively: Hexanoyl-[acp] + NADP+ <=> trans-Hex-2-enoyl-[acp] + NADPH + H+ (R04956, EC 1.3.1.10). Catalysed by enoyl-[acyl-carrier protein] reductase I: fabI.
(9) Hexanoyl-[acp] + Malonyl-[acyl-carrier protein] => 3-Oxooctanoyl-[acp]. Hexanoyl-[acp] + Malonyl-[acyl-carrier protein] <=> 3-Oxooctanoyl-[acp] + CO2 + Acyl-carrier protein (R04957, EC 2.3.1.179). Catalysed by 3-oxoacyl-[acyl-carrier-protein] synthase II: fabF.
(10) 3-Oxooctanoyl-[acp] <=> (3R)-3-Hydroxyoctanoyl-[acyl-carrier protein]. (3R)-3-Hydroxyoctanoyl-[acyl-carrier protein] + NADP+ <=> 3-Oxooctanoyl-[acp] + NADPH + H+ (R04536, EC 1.1.1.100). Catalysed by 3-oxoacyl-[acyl-carrier protein] reductase: fabG.
(11) (3R)-3-Hydroxyoctanoyl-[acyl-carrier protein] <=> trans-Oct-2-enoyl-[acp]. (3R)-3-Hydroxyoctanoyl-[acyl-carrier protein] <=> trans-Oct-2-enoyl-[acp] + H2O (R04537, EC 4.2.1.59). Catalysed by 3-hydroxyacyl-[acyl-carrier-protein] dehydratase: fabZ.
(12) trans-Oct-2-enoyl-[acp] <=> Octanoyl-[acp]. Octanoyl-[acp] + NAD+ <=> trans-Oct-2-enoyl-[acp] + NADH + H+ (R04958, EC 1.3.1.9). Catalysed by enoyl-[acyl-carrier protein] reductase I: fabI; enoyl-[acyl-carrier protein] reductase II: M1K48_11995. Alternatively: Octanoyl-[acp] + NADP+ <=> trans-Oct-2-enoyl-[acp] + NADPH + H+ (R04959, EC 1.3.1.10). Catalysed by enoyl-[acyl-carrier protein] reductase I: fabI.
(13) Octanoyl-[acp] + Malonyl-[acyl-carrier protein] => 3-Oxodecanoyl-[acp]. Octanoyl-[acp] + Malonyl-[acyl-carrier protein] <=> 3-Oxodecanoyl-[acp] + CO2 + Acyl-carrier protein (R04960, EC 2.3.1.179). Catalysed by 3-oxoacyl-[acyl-carrier-protein] synthase II: fabF.
(14) 3-Oxodecanoyl-[acp] <=> (3R)-3-Hydroxydecanoyl-[acyl-carrier protein]. (3R)-3-Hydroxydecanoyl-[acyl-carrier protein] + NADP+ <=> 3-Oxodecanoyl-[acp] + NADPH (R04534, EC 1.1.1.100). Catalysed by 3-oxoacyl-[acyl-carrier protein] reductase: fabG.
(15) (3R)-3-Hydroxydecanoyl-[acyl-carrier protein] <=> trans-Dec-2-enoyl-[acp]. (3R)-3-Hydroxydecanoyl-[acyl-carrier protein] <=> trans-Dec-2-enoyl-[acp] + H2O (R04535, EC 4.2.1.59). Catalysed by 3-hydroxyacyl-[acyl-carrier-protein] dehydratase: fabZ.
(16) trans-Dec-2-enoyl-[acp] <=> Decanoyl-[acp]. Decanoyl-[acp] + NAD+ <=> trans-Dec-2-enoyl-[acp] + NADH + H+ (R04961, EC 1.3.1.9). Catalysed by enoyl-[acyl-carrier protein] reductase I: fabI; enoyl-[acyl-carrier protein] reductase II: M1K48_11995. Alternatively: Decanoyl-[acp] + NADP+ <=> trans-Dec-2-enoyl-[acp] + NADPH + H+ (R04962, EC 1.3.1.10). Catalysed by enoyl-[acyl-carrier protein] reductase I: fabI.
(17) Decanoyl-[acp] + Malonyl-[acyl-carrier protein] => 3-Oxododecanoyl-[acp]. Decanoyl-[acp] + Malonyl-[acyl-carrier protein] <=> 3-Oxododecanoyl-[acp] + CO2 + Acyl-carrier protein (R04963, EC 2.3.1.179). Catalysed by 3-oxoacyl-[acyl-carrier-protein] synthase II: fabF.
(18) 3-Oxododecanoyl-[acp] <=> (3R)-3-Hydroxydodecanoyl-[acyl-carrier protein]. (3R)-3-Hydroxydodecanoyl-[acyl-carrier protein] + NADP+ <=> 3-Oxododecanoyl-[acp] + NADPH + H+ (R04964, EC 1.1.1.100). Catalysed by 3-oxoacyl-[acyl-carrier protein] reductase: fabG.
(19) (3R)-3-Hydroxydodecanoyl-[acyl-carrier protein] <=> trans-Dodec-2-enoyl-[acp]. (3R)-3-Hydroxydodecanoyl-[acyl-carrier protein] <=> trans-Dodec-2-enoyl-[acp] + H2O (R04965, EC 4.2.1.59). Catalysed by 3-hydroxyacyl-[acyl-carrier-protein] dehydratase: fabZ.
(20) trans-Dodec-2-enoyl-[acp] <=> Dodecanoyl-[acyl-carrier protein]. Dodecanoyl-[acyl-carrier protein] + NAD+ <=> trans-Dodec-2-enoyl-[acp] + NADH + H+ (R04724, EC 1.3.1.9). Catalysed by enoyl-[acyl-carrier protein] reductase I: fabI; enoyl-[acyl-carrier protein] reductase II: M1K48_11995. Alternatively: Dodecanoyl-[acyl-carrier protein] + NADP+ <=> trans-Dodec-2-enoyl-[acp] + NADPH + H+ (R04725, EC 1.3.1.10). Catalysed by enoyl-[acyl-carrier protein] reductase I: fabI.
(21) Dodecanoyl-[acyl-carrier protein] + Malonyl-[acyl-carrier protein] => 3-Oxotetradecanoyl-[acp]. Dodecanoyl-[acyl-carrier protein] + Malonyl-[acyl-carrier protein] <=> 3-Oxotetradecanoyl-[acp] + CO2 + Acyl-carrier protein (R04726, EC 2.3.1.179). Catalysed by 3-oxoacyl-[acyl-carrier-protein] synthase II: fabF.
(22) 3-Oxotetradecanoyl-[acp] <=> (3R)-3-Hydroxytetradecanoyl-[acyl-carrier protein]. (3R)-3-Hydroxytetradecanoyl-[acyl-carrier protein] + NADP+ <=> 3-Oxotetradecanoyl-[acp] + NADPH + H+ (R04566, EC 1.1.1.100). Catalysed by 3-oxoacyl-[acyl-carrier protein] reductase: fabG.
(23) (3R)-3-Hydroxytetradecanoyl-[acyl-carrier protein] <=> trans-Tetradec-2-enoyl-[acp]. (3R)-3-Hydroxytetradecanoyl-[acyl-carrier protein] <=> trans-Tetradec-2-enoyl-[acp] + H2O (R04568, EC 4.2.1.59). Catalysed by 3-hydroxyacyl-[acyl-carrier-protein] dehydratase: fabZ.
(24) trans-Tetradec-2-enoyl-[acp] <=> Tetradecanoyl-[acp]. Tetradecanoyl-[acp] + NAD+ <=> trans-Tetradec-2-enoyl-[acp] + NADH + H+ (R04966, EC 1.3.1.9). Catalysed by enoyl-[acyl-carrier protein] reductase I: fabI; enoyl-[acyl-carrier protein] reductase II: M1K48_11995. Alternatively: Tetradecanoyl-[acp] + NADP+ <=> trans-Tetradec-2-enoyl-[acp] + NADPH + H+ (R04967, EC 1.3.1.10). Catalysed by enoyl-[acyl-carrier protein] reductase I: fabI.
(25) Tetradecanoyl-[acp] + Malonyl-[acyl-carrier protein] => 3-Oxohexadecanoyl-[acp]. Tetradecanoyl-[acp] + Malonyl-[acyl-carrier protein] <=> 3-Oxohexadecanoyl-[acp] + CO2 + Acyl-carrier protein (R04968, EC 2.3.1.179). Catalysed by 3-oxoacyl-[acyl-carrier-protein] synthase II: fabF.
(26) 3-Oxohexadecanoyl-[acp] <=> (3R)-3-Hydroxypalmitoyl-[acyl-carrier protein]. (3R)-3-Hydroxypalmitoyl-[acyl-carrier protein] + NADP+ <=> 3-Oxohexadecanoyl-[acp] + NADPH + H+ (R04543, EC 1.1.1.100). Catalysed by 3-oxoacyl-[acyl-carrier protein] reductase: fabG.
(27) (3R)-3-Hydroxypalmitoyl-[acyl-carrier protein] <=> trans-Hexadec-2-enoyl-[acp]. (3R)-3-Hydroxypalmitoyl-[acyl-carrier protein] <=> trans-Hexadec-2-enoyl-[acp] + H2O (R04544, EC 4.2.1.59). Catalysed by 3-hydroxyacyl-[acyl-carrier-protein] dehydratase: fabZ.
(28) trans-Hexadec-2-enoyl-[acp] <=> Hexadecanoyl-[acp]. Hexadecanoyl-[acp] + NAD+ <=> trans-Hexadec-2-enoyl-[acp] + NADH + H+ (R04969, EC 1.3.1.9). Catalysed by enoyl-[acyl-carrier protein] reductase I: fabI; enoyl-[acyl-carrier protein] reductase II: M1K48_11995. Alternatively: Hexadecanoyl-[acp] + NADP+ <=> trans-Hexadec-2-enoyl-[acp] + NADPH + H+ (R04970, EC 1.3.1.10). Catalysed by enoyl-[acyl-carrier protein] reductase I: fabI.

[Reaction sequence 2 (genes listed for only part of it)]
(1) Acetyl-CoA <=> Malonyl-CoA. ATP + Acetyl-CoA + HCO3- <=> ADP + Orthophosphate + Malonyl-CoA (R00742, EC 6.4.1.2). Catalysed by acetyl-CoA carboxylase, biotin carboxylase subunit: accC (M1K48_13330); acetyl-CoA carboxylase carboxyl transferase subunit alpha: M1K48_01120; acetyl-CoA carboxylase carboxyl transferase subunit beta: accD (M1K48_06405); acetyl-CoA carboxylase biotin carboxyl carrier protein: accB (M1K48_13335).
(2) Malonyl-CoA => Malonyl-[acyl-carrier protein]. Malonyl-CoA + Acyl-carrier protein <=> CoA + Malonyl-[acyl-carrier protein] (R01626, EC 2.3.1.39). Catalysed by [acyl-carrier-protein] S-malonyltransferase: fabD (M1K48_03845).
(3) From the substrate of step 1: Acetyl-CoA => Acetyl-[acyl-carrier protein]. Reaction R01624. No gene is listed for this step.
(4) Acetyl-[acyl-carrier protein] + Malonyl-[acyl-carrier protein] => Acetoacetyl-[acp]. Reaction R04355 (fabF), as in step 1 of reaction sequence 1.
* Alternative to steps 3-4: Acetyl-CoA + Malonyl-[acyl-carrier protein] => Acetoacetyl-[acp]. Acetyl-CoA + Malonyl-[acyl-carrier protein] <=> Acetoacetyl-[acp] + CoA + CO2 (R10707, EC 2.3.1.180). Catalysed by 3-oxoacyl-[acyl-carrier-protein] synthase III: M1K48_08665.

[Further reactions]
* Hexadecanoic acid => Palmitoyl-CoA. ATP + Hexadecanoic acid + CoA <=> AMP + Palmitoyl-CoA + Diphosphate (R01280, EC 6.2.1.3). Catalysed by long-chain-fatty-acid---CoA ligase: M1K48_02920, M1K48_11310.
* Acyl-[acyl-carrier protein] + Malonyl-[acyl-carrier protein] => 3-Oxoacyl-[acyl-carrier protein]. Acyl-[acyl-carrier protein] + Malonyl-[acyl-carrier protein] <=> 3-Oxoacyl-[acyl-carrier protein] + CO2 + Acyl-carrier protein (R02768, EC 2.3.1.179). Catalysed by 3-oxoacyl-[acyl-carrier-protein] synthase II: fabF.
* 3-Oxoacyl-[acyl-carrier protein] <=> (3R)-3-Hydroxyacyl-[acyl-carrier protein]. (3R)-3-Hydroxyacyl-[acyl-carrier protein] + NADP+ <=> 3-Oxoacyl-[acyl-carrier protein] + NADPH + H+ (R02767, EC 1.1.1.100). Catalysed by 3-oxoacyl-[acyl-carrier protein] reductase: fabG.
* (3R)-3-Hydroxyacyl-[acyl-carrier protein] <=> trans-2,3-Dehydroacyl-[acyl-carrier protein]. (3R)-3-Hydroxyacyl-[acyl-carrier protein] <=> trans-2,3-Dehydroacyl-[acyl-carrier protein] + H2O (R10208, EC 4.2.1.59). Catalysed by 3-hydroxyacyl-[acyl-carrier-protein] dehydratase: fabZ.
* trans-2,3-Dehydroacyl-[acyl-carrier protein] <=> Acyl-[acyl-carrier protein]. Acyl-[acyl-carrier protein] + NAD+ <=> trans-2,3-Dehydroacyl-[acyl-carrier protein] + NADH + H+ (R01403, EC 1.3.1.9). Catalysed by enoyl-[acyl-carrier protein] reductase I: fabI; enoyl-[acyl-carrier protein] reductase II: M1K48_11995.
* trans-2,3-Dehydroacyl-[acyl-carrier protein] <=> Acyl-[acyl-carrier protein]. Acyl-[acyl-carrier protein] + NADP+ <=> trans-2,3-Dehydroacyl-[acyl-carrier protein] + NADPH + H+ (R01404, EC 1.3.1.10). Catalysed by enoyl-[acyl-carrier protein] reductase I: fabI.
* Hexadecanoyl-[acp] + Malonyl-[acyl-carrier protein] => 3-Oxostearoyl-[acp]. Hexadecanoyl-[acp] + Malonyl-[acyl-carrier protein] <=> 3-Oxostearoyl-[acp] + Acyl-carrier protein + CO2 (R07762, EC 2.3.1.179). Catalysed by 3-oxoacyl-[acyl-carrier-protein] synthase II: fabF.
* 3-Oxostearoyl-[acp] <=> (3R)-3-Hydroxyoctadecanoyl-[acyl-carrier protein]. 3-Oxostearoyl-[acp] + NADPH + H+ <=> (3R)-3-Hydroxyoctadecanoyl-[acyl-carrier protein] + NADP+ (R07763, EC 1.1.1.100). Catalysed by 3-oxoacyl-[acyl-carrier protein] reductase: fabG.
* (3R)-3-Hydroxyoctadecanoyl-[acyl-carrier protein] <=> (2E)-Octadecenoyl-[acp]. (3R)-3-Hydroxyoctadecanoyl-[acyl-carrier protein] <=> (2E)-Octadecenoyl-[acp] + H2O (R07764, EC 2.3.1.-, 4.2.1.-). Catalysed by 3-hydroxyacyl-[acyl-carrier-protein] dehydratase: fabZ.
* (2E)-Octadecenoyl-[acp] <=> Octadecanoyl-[acyl-carrier protein]. (2E)-Octadecenoyl-[acp] + NADH + H+ <=> Octadecanoyl-[acyl-carrier protein] + NAD+ (R07765, EC 1.3.1.9). Catalysed by enoyl-[acyl-carrier protein] reductase I: fabI; enoyl-[acyl-carrier protein] reductase II: M1K48_11995.
* Long-chain fatty acid => Long-chain acyl-CoA. ATP + Long-chain fatty acid + CoA <=> AMP + Diphosphate + Long-chain acyl-CoA (R00390, EC 6.2.1.3). Catalysed by long-chain-fatty-acid---CoA ligase: M1K48_02920, M1K48_11310.

[Other genes on the map]
* M1K48_05860: acyl carrier protein [K02078]

This pathway is Fatty acid biosynthesis - Sphingomonas glaciei.
KEGG pathway sglc00061
Class: Metabolism > Lipid metabolism

[Modules complete in this genome]
* beta-Oxidation, acyl-CoA synthesis (M00086)
* Fatty acid biosynthesis, initiation (M00082)
* Fatty acid biosynthesis, elongation (M00083)
